Trehalose biosynthesis in Halosimplex carlsbadense 2-9-1

Class: Glycan biosynthesis. Proteins placed by automatic annotation (unreviewed entries).

Member: trehalose-phosphatase (EC 3.1.3.12). Genes: C475_08046 (M0CUE5)
  alpha,alpha-trehalose 6-phosphate + H2O = alpha,alpha-trehalose + phosphate [RHEA:23420]
